RNA biosynthesis > RNA polymerase II-dependent transcription > transcription elongation > ELONGATOR transcription elongation complex > component ELP5
Triticum aestivum, MapMan bin assignment (PLAZA 5.0)

Identifier: 15.3.5.2.5
Parent bin: RNA biosynthesis > RNA polymerase II-dependent transcription > transcription elongation > ELONGATOR transcription elongation complex

Genes assigned to this bin (3):
- LOC123084984 (elongator complex protein 5)
- LOC123098364 (elongator complex protein 5)
- LOC123093079 (elongator complex protein 5)
